MapMan bin: Protein modification (part 2 of 2)
Species: Asparagus officinalis
Database: MapMan bin assignment (PLAZA 5.0)
Identifier: 18
Child terms with annotated genes: Protein modification > glycosylation (80); Protein modification > methylation (5); Protein modification > targeting peptide maturation (44); Protein modification > cysteine disulfide formation (18); Protein modification > protein folding (44); Protein modification > acetylation (9); Protein modification > lipidation (35); Protein modification > phosphorylation (716); Protein modification > ADP-ribosylation (5); Protein modification > tyrosine sulfation (1); Protein modification > S-nitrosylation (3); Protein modification > S-glutathionylation (13); Protein modification > hydroxylation (9)

Protein modification > phosphorylation, continued:
evm.TU.AsparagusV1_04.2685.V1.1, evm.TU.AsparagusV1_04.2746.V1.1, evm.TU.AsparagusV1_04.2779.V1.1, evm.TU.AsparagusV1_04.2822.V1.1, evm.TU.AsparagusV1_04.2936.V1.1, evm.TU.AsparagusV1_04.2995.V1.1, evm.TU.AsparagusV1_04.3090.V1.1, evm.TU.AsparagusV1_04.3104.V1.1, evm.TU.AsparagusV1_04.3140.V1.1, evm.TU.AsparagusV1_04.3178.V1.1, evm.TU.AsparagusV1_04.322.V1.1, evm.TU.AsparagusV1_04.3268.V1.1, evm.TU.AsparagusV1_04.3314.V1.1, evm.TU.AsparagusV1_04.3316.V1.1, evm.TU.AsparagusV1_04.3328.V1.1, evm.TU.AsparagusV1_04.3392.V1.1, evm.TU.AsparagusV1_04.3403.V1.1, evm.TU.AsparagusV1_04.3475.V1.1, evm.TU.AsparagusV1_04.3496.V1.1, evm.TU.AsparagusV1_04.356.V1.1, evm.TU.AsparagusV1_04.3580.V1.1, evm.TU.AsparagusV1_04.377.V1.1, evm.TU.AsparagusV1_04.407.V1.1, evm.TU.AsparagusV1_04.427.V1.1, evm.TU.AsparagusV1_04.428.V1.1,
evm.TU.AsparagusV1_04.463.V1.1, evm.TU.AsparagusV1_04.574.V1.1, evm.TU.AsparagusV1_04.576.V1.1, evm.TU.AsparagusV1_04.611.V1.1, evm.TU.AsparagusV1_04.627.V1.1, evm.TU.AsparagusV1_04.732.V1.1, evm.TU.AsparagusV1_04.733.V1.1, evm.TU.AsparagusV1_04.740.V1.1, evm.TU.AsparagusV1_04.759.V1.1, evm.TU.AsparagusV1_04.901.V1.1, evm.TU.AsparagusV1_04.931.V1.1, evm.TU.AsparagusV1_04.982.V1.1, evm.TU.AsparagusV1_04.989.V1.1, evm.TU.AsparagusV1_04.990.V1.1, evm.TU.AsparagusV1_05.1024.V1.1, evm.TU.AsparagusV1_05.1033.V1.1, evm.TU.AsparagusV1_05.1081.V1.1, evm.TU.AsparagusV1_05.1187.V1.1, evm.TU.AsparagusV1_05.1243.V1.1, evm.TU.AsparagusV1_05.1280.V1.1, evm.TU.AsparagusV1_05.1303.V1.1, evm.TU.AsparagusV1_05.1405.V1.1, evm.TU.AsparagusV1_05.1406.V1.1, evm.TU.AsparagusV1_05.1458.V1.1, evm.TU.AsparagusV1_05.1474.V1.1,
evm.TU.AsparagusV1_05.1579.V1.1, evm.TU.AsparagusV1_05.1638.V1.1, evm.TU.AsparagusV1_05.1643.V1.1, evm.TU.AsparagusV1_05.1660.V1.1, evm.TU.AsparagusV1_05.1792.V1.1, evm.TU.AsparagusV1_05.1835.V1.1, evm.TU.AsparagusV1_05.1849.V1.1, evm.TU.AsparagusV1_05.1866.V1.1, evm.TU.AsparagusV1_05.1870.V1.1, evm.TU.AsparagusV1_05.1871.V1.1, evm.TU.AsparagusV1_05.1890.V1.1, evm.TU.AsparagusV1_05.2031.V1.1, evm.TU.AsparagusV1_05.212.V1.1, evm.TU.AsparagusV1_05.214.V1.1, evm.TU.AsparagusV1_05.2158.V1.1, evm.TU.AsparagusV1_05.2176.V1.1, evm.TU.AsparagusV1_05.2195.V1.1, evm.TU.AsparagusV1_05.2205.V1.1, evm.TU.AsparagusV1_05.2237.V1.1, evm.TU.AsparagusV1_05.226.V1.1, evm.TU.AsparagusV1_05.2271.V1.1, evm.TU.AsparagusV1_05.2272.V1.1, evm.TU.AsparagusV1_05.2331.V1.1, evm.TU.AsparagusV1_05.2351.V1.1, evm.TU.AsparagusV1_05.2381.V1.1,
evm.TU.AsparagusV1_05.2425.V1.1, evm.TU.AsparagusV1_05.2459.V1.1, evm.TU.AsparagusV1_05.2518.V1.1, evm.TU.AsparagusV1_05.2587.V1.1, evm.TU.AsparagusV1_05.2603.V1.1, evm.TU.AsparagusV1_05.2643.V1.1, evm.TU.AsparagusV1_05.2653.V1.1, evm.TU.AsparagusV1_05.2669.V1.1, evm.TU.AsparagusV1_05.2689.V1.1, evm.TU.AsparagusV1_05.2704.V1.1, evm.TU.AsparagusV1_05.2728.V1.1, evm.TU.AsparagusV1_05.2736.V1.1, evm.TU.AsparagusV1_05.2737.V1.1, evm.TU.AsparagusV1_05.2742.V1.1, evm.TU.AsparagusV1_05.2758.V1.1, evm.TU.AsparagusV1_05.2762.V1.1, evm.TU.AsparagusV1_05.2786.V1.1, evm.TU.AsparagusV1_05.2856.V1.1, evm.TU.AsparagusV1_05.287.V1.1, evm.TU.AsparagusV1_05.2915.V1.1, evm.TU.AsparagusV1_05.2924.V1.1, evm.TU.AsparagusV1_05.2935.V1.1, evm.TU.AsparagusV1_05.2946.V1.1, evm.TU.AsparagusV1_05.3023.V1.1, evm.TU.AsparagusV1_05.3031.V1.1,
evm.TU.AsparagusV1_05.3089.V1.1, evm.TU.AsparagusV1_05.3099.V1.1, evm.TU.AsparagusV1_05.3178.V1.1, evm.TU.AsparagusV1_05.3184.V1.1, evm.TU.AsparagusV1_05.3191.V1.1, evm.TU.AsparagusV1_05.3218.V1.1, evm.TU.AsparagusV1_05.3264.V1.1, evm.TU.AsparagusV1_05.3272.V1.1, evm.TU.AsparagusV1_05.3280.V1.1, evm.TU.AsparagusV1_05.3292.V1.1, evm.TU.AsparagusV1_05.3319.V1.1, evm.TU.AsparagusV1_05.3340.V1.1, evm.TU.AsparagusV1_05.3377.V1.1, evm.TU.AsparagusV1_05.3408.V1.1, evm.TU.AsparagusV1_05.3462.V1.1, evm.TU.AsparagusV1_05.3509.V1.1, evm.TU.AsparagusV1_05.3573.V1.1, evm.TU.AsparagusV1_05.372.V1.1, evm.TU.AsparagusV1_05.419.V1.1, evm.TU.AsparagusV1_05.43.V1.1, evm.TU.AsparagusV1_05.511.V1.1, evm.TU.AsparagusV1_05.541.V1.1, evm.TU.AsparagusV1_05.673.V1.1, evm.TU.AsparagusV1_05.846.V1.1, evm.TU.AsparagusV1_05.902.V1.1,
evm.TU.AsparagusV1_05.991.V1.1, evm.TU.AsparagusV1_06.1028.V1.1, evm.TU.AsparagusV1_06.1052.V1.1, evm.TU.AsparagusV1_06.1077.V1.1, evm.TU.AsparagusV1_06.1281.V1.1, evm.TU.AsparagusV1_06.1282.V1.1, evm.TU.AsparagusV1_06.1286.V1.1, evm.TU.AsparagusV1_06.1342.V1.1, evm.TU.AsparagusV1_06.1447.V1.1, evm.TU.AsparagusV1_06.1503.V1.1, evm.TU.AsparagusV1_06.1549.V1.1, evm.TU.AsparagusV1_06.160.V1.1, evm.TU.AsparagusV1_06.1649.V1.1, evm.TU.AsparagusV1_06.1830.V1.1, evm.TU.AsparagusV1_06.1854.V1.1, evm.TU.AsparagusV1_06.1861.V1.1, evm.TU.AsparagusV1_06.1884.V1.1, evm.TU.AsparagusV1_06.1931.V1.1, evm.TU.AsparagusV1_06.1946.V1.1, evm.TU.AsparagusV1_06.1971.V1.1, evm.TU.AsparagusV1_06.1999.V1.1, evm.TU.AsparagusV1_06.201.V1.1, evm.TU.AsparagusV1_06.266.V1.1, evm.TU.AsparagusV1_06.293.V1.1, evm.TU.AsparagusV1_06.326.V1.1,
evm.TU.AsparagusV1_06.342.V1.1, evm.TU.AsparagusV1_06.405.V1.1, evm.TU.AsparagusV1_06.457.V1.1, evm.TU.AsparagusV1_06.47.V1.1, evm.TU.AsparagusV1_06.554.V1.1, evm.TU.AsparagusV1_06.558.V1.1, evm.TU.AsparagusV1_06.571.V1.1, evm.TU.AsparagusV1_06.625.V1.1, evm.TU.AsparagusV1_06.812.V1.1, evm.TU.AsparagusV1_06.831.V1.1, evm.TU.AsparagusV1_06.835.V1.1, evm.TU.AsparagusV1_06.841.V1.1, evm.TU.AsparagusV1_06.902.V1.1, evm.TU.AsparagusV1_06.914.V1.1, evm.TU.AsparagusV1_06.984.V1.1, evm.TU.AsparagusV1_06.993.V1.1, evm.TU.AsparagusV1_07.1006.V1.1, evm.TU.AsparagusV1_07.1151.V1.1, evm.TU.AsparagusV1_07.1161.V1.1, evm.TU.AsparagusV1_07.1169.V1.1, evm.TU.AsparagusV1_07.1173.V1.1, evm.TU.AsparagusV1_07.1253.V1.1, evm.TU.AsparagusV1_07.1280.V1.1, evm.TU.AsparagusV1_07.1401.V1.1, evm.TU.AsparagusV1_07.1430.V1.1,
evm.TU.AsparagusV1_07.1436.V1.1, evm.TU.AsparagusV1_07.1517.V1.1, evm.TU.AsparagusV1_07.1521.V1.1, evm.TU.AsparagusV1_07.1527.V1.1, evm.TU.AsparagusV1_07.1654.V1.1, evm.TU.AsparagusV1_07.1705.V1.1, evm.TU.AsparagusV1_07.1775.V1.1, evm.TU.AsparagusV1_07.1783.V1.1, evm.TU.AsparagusV1_07.1796.V1.1, evm.TU.AsparagusV1_07.1868.V1.1, evm.TU.AsparagusV1_07.1917.V1.1, evm.TU.AsparagusV1_07.1964.V1.1, evm.TU.AsparagusV1_07.2009.V1.1, evm.TU.AsparagusV1_07.201.V1.1, evm.TU.AsparagusV1_07.2010.V1.1, evm.TU.AsparagusV1_07.2034.V1.1, evm.TU.AsparagusV1_07.2065.V1.1, evm.TU.AsparagusV1_07.2098.V1.1, evm.TU.AsparagusV1_07.2106.V1.1, evm.TU.AsparagusV1_07.2126.V1.1, evm.TU.AsparagusV1_07.2158.V1.1, evm.TU.AsparagusV1_07.2181.V1.1, evm.TU.AsparagusV1_07.2249.V1.1, evm.TU.AsparagusV1_07.2320.V1.1, evm.TU.AsparagusV1_07.2340.V1.1,
evm.TU.AsparagusV1_07.2375.V1.1, evm.TU.AsparagusV1_07.2376.V1.1, evm.TU.AsparagusV1_07.2378.V1.1, evm.TU.AsparagusV1_07.2397.V1.1, evm.TU.AsparagusV1_07.2438.V1.1, evm.TU.AsparagusV1_07.2456.V1.1, evm.TU.AsparagusV1_07.2458.V1.1, evm.TU.AsparagusV1_07.2588.V1.1, evm.TU.AsparagusV1_07.2589.V1.1, evm.TU.AsparagusV1_07.27.V1.1, evm.TU.AsparagusV1_07.2869.V1.1, evm.TU.AsparagusV1_07.2919.V1.1, evm.TU.AsparagusV1_07.2931.V1.1, evm.TU.AsparagusV1_07.2935.V1.1, evm.TU.AsparagusV1_07.294.V1.1, evm.TU.AsparagusV1_07.299.V1.1, evm.TU.AsparagusV1_07.3001.V1.1, evm.TU.AsparagusV1_07.3038.V1.1, evm.TU.AsparagusV1_07.3116.V1.1, evm.TU.AsparagusV1_07.3123.V1.1, evm.TU.AsparagusV1_07.320.V1.1, evm.TU.AsparagusV1_07.3253.V1.1, evm.TU.AsparagusV1_07.3288.V1.1, evm.TU.AsparagusV1_07.341.V1.1, evm.TU.AsparagusV1_07.3439.V1.1,
evm.TU.AsparagusV1_07.3470.V1.1, evm.TU.AsparagusV1_07.3495.V1.1, evm.TU.AsparagusV1_07.3510.V1.1, evm.TU.AsparagusV1_07.3553.V1.1, evm.TU.AsparagusV1_07.3585.V1.1, evm.TU.AsparagusV1_07.3597.V1.1, evm.TU.AsparagusV1_07.3614.V1.1, evm.TU.AsparagusV1_07.3615.V1.1, evm.TU.AsparagusV1_07.3619.V1.1, evm.TU.AsparagusV1_07.3650.V1.1, evm.TU.AsparagusV1_07.3676.V1.1, evm.TU.AsparagusV1_07.3690.V1.1, evm.TU.AsparagusV1_07.371.V1.1, evm.TU.AsparagusV1_07.3719.V1.1, evm.TU.AsparagusV1_07.3720.V1.1, evm.TU.AsparagusV1_07.3760.V1.1, evm.TU.AsparagusV1_07.3781.V1.1, evm.TU.AsparagusV1_07.3835.V1.1, evm.TU.AsparagusV1_07.3896.V1.1, evm.TU.AsparagusV1_07.3917.V1.1, evm.TU.AsparagusV1_07.3919.V1.1, evm.TU.AsparagusV1_07.3920.V1.1, evm.TU.AsparagusV1_07.396.V1.1, evm.TU.AsparagusV1_07.3974.V1.1, evm.TU.AsparagusV1_07.42.V1.1,
evm.TU.AsparagusV1_07.445.V1.1, evm.TU.AsparagusV1_07.465.V1.1, evm.TU.AsparagusV1_07.469.V1.1, evm.TU.AsparagusV1_07.577.V1.1, evm.TU.AsparagusV1_07.616.V1.1, evm.TU.AsparagusV1_07.674.V1.1, evm.TU.AsparagusV1_07.733.V1.1, evm.TU.AsparagusV1_07.741.V1.1, evm.TU.AsparagusV1_07.772.V1.1, evm.TU.AsparagusV1_07.773.V1.1, evm.TU.AsparagusV1_07.79.V1.1, evm.TU.AsparagusV1_07.872.V1.1, evm.TU.AsparagusV1_08.100.V1.1, evm.TU.AsparagusV1_08.1072.V1.1, evm.TU.AsparagusV1_08.1073.V1.1, evm.TU.AsparagusV1_08.1150.V1.1, evm.TU.AsparagusV1_08.1247.V1.1, evm.TU.AsparagusV1_08.1285.V1.1, evm.TU.AsparagusV1_08.1366.V1.1, evm.TU.AsparagusV1_08.1511.V1.1, evm.TU.AsparagusV1_08.1513.V1.1, evm.TU.AsparagusV1_08.1570.V1.1, evm.TU.AsparagusV1_08.1899.V1.1, evm.TU.AsparagusV1_08.2071.V1.1, evm.TU.AsparagusV1_08.2239.V1.1,
evm.TU.AsparagusV1_08.2253.V1.1, evm.TU.AsparagusV1_08.226.V1.1, evm.TU.AsparagusV1_08.2380.V1.1, evm.TU.AsparagusV1_08.24.V1.1, evm.TU.AsparagusV1_08.2400.V1.1, evm.TU.AsparagusV1_08.2471.V1.1, evm.TU.AsparagusV1_08.2581.V1.1, evm.TU.AsparagusV1_08.2627.V1.1, evm.TU.AsparagusV1_08.2676.V1.1, evm.TU.AsparagusV1_08.2688.V1.1, evm.TU.AsparagusV1_08.2701.V1.1, evm.TU.AsparagusV1_08.2857.V1.1, evm.TU.AsparagusV1_08.2886.V1.1, evm.TU.AsparagusV1_08.2920.V1.1, evm.TU.AsparagusV1_08.2932.V1.1, evm.TU.AsparagusV1_08.296.V1.1, evm.TU.AsparagusV1_08.297.V1.1, evm.TU.AsparagusV1_08.2973.V1.1, evm.TU.AsparagusV1_08.2984.V1.1, evm.TU.AsparagusV1_08.3020.V1.1, evm.TU.AsparagusV1_08.303.V1.1, evm.TU.AsparagusV1_08.3050.V1.1, evm.TU.AsparagusV1_08.306.V1.1, evm.TU.AsparagusV1_08.3061.V1.1, evm.TU.AsparagusV1_08.3121.V1.1,
evm.TU.AsparagusV1_08.3123.V1.1, evm.TU.AsparagusV1_08.3133.V1.1, evm.TU.AsparagusV1_08.319.V1.1, evm.TU.AsparagusV1_08.320.V1.1, evm.TU.AsparagusV1_08.3220.V1.1, evm.TU.AsparagusV1_08.3301.V1.1, evm.TU.AsparagusV1_08.3331.V1.1, evm.TU.AsparagusV1_08.3334.V1.1, evm.TU.AsparagusV1_08.3337.V1.1, evm.TU.AsparagusV1_08.3369.V1.1, evm.TU.AsparagusV1_08.3385.V1.1, evm.TU.AsparagusV1_08.3401.V1.1, evm.TU.AsparagusV1_08.3430.V1.1, evm.TU.AsparagusV1_08.3443.V1.1, evm.TU.AsparagusV1_08.3463.V1.1, evm.TU.AsparagusV1_08.3513.V1.1, evm.TU.AsparagusV1_08.3524.V1.1, evm.TU.AsparagusV1_08.3525.V1.1, evm.TU.AsparagusV1_08.353.V1.1, evm.TU.AsparagusV1_08.356.V1.1, evm.TU.AsparagusV1_08.3602.V1.1, evm.TU.AsparagusV1_08.3604.V1.1, evm.TU.AsparagusV1_08.3605.V1.1, evm.TU.AsparagusV1_08.3609.V1.1, evm.TU.AsparagusV1_08.361.V1.1,
evm.TU.AsparagusV1_08.373.V1.1, evm.TU.AsparagusV1_08.400.V1.1, evm.TU.AsparagusV1_08.425.V1.1, evm.TU.AsparagusV1_08.476.V1.1, evm.TU.AsparagusV1_08.527.V1.1, evm.TU.AsparagusV1_08.530.V1.1, evm.TU.AsparagusV1_08.533.V1.1, evm.TU.AsparagusV1_08.536.V1.1, evm.TU.AsparagusV1_08.549.V1.1, evm.TU.AsparagusV1_08.557.V1.1, evm.TU.AsparagusV1_08.564.V1.1, evm.TU.AsparagusV1_08.571.V1.1, evm.TU.AsparagusV1_08.575.V1.1, evm.TU.AsparagusV1_08.577.V1.1, evm.TU.AsparagusV1_08.596.V1.1, evm.TU.AsparagusV1_08.643.V1.1, evm.TU.AsparagusV1_08.667.V1.1, evm.TU.AsparagusV1_08.715.V1.1, evm.TU.AsparagusV1_08.751.V1.1, evm.TU.AsparagusV1_08.775.V1.1, evm.TU.AsparagusV1_08.801.V1.1, evm.TU.AsparagusV1_08.811.V1.1, evm.TU.AsparagusV1_08.818.V1.1, evm.TU.AsparagusV1_08.836.V1.1, evm.TU.AsparagusV1_08.909.V1.1,
evm.TU.AsparagusV1_08.919.V1.1, evm.TU.AsparagusV1_08.938.V1.1, evm.TU.AsparagusV1_08.994.V1.1, evm.TU.AsparagusV1_09.1078.V1.1, evm.TU.AsparagusV1_09.1083.V1.1, evm.TU.AsparagusV1_09.1108.V1.1, evm.TU.AsparagusV1_09.1173.V1.1, evm.TU.AsparagusV1_09.1268.V1.1, evm.TU.AsparagusV1_09.128.V1.1, evm.TU.AsparagusV1_09.1337.V1.1, evm.TU.AsparagusV1_09.1442.V1.1, evm.TU.AsparagusV1_09.146.V1.1, evm.TU.AsparagusV1_09.1473.V1.1, evm.TU.AsparagusV1_09.1518.V1.1, evm.TU.AsparagusV1_09.1556.V1.1, evm.TU.AsparagusV1_09.1567.V1.1, evm.TU.AsparagusV1_09.1579.V1.1, evm.TU.AsparagusV1_09.1634.V1.1, evm.TU.AsparagusV1_09.1638.V1.1, evm.TU.AsparagusV1_09.204.V1.1, evm.TU.AsparagusV1_09.213.V1.1, evm.TU.AsparagusV1_09.232.V1.1, evm.TU.AsparagusV1_09.372.V1.1, evm.TU.AsparagusV1_09.380.V1.1, evm.TU.AsparagusV1_09.423.V1.1,
evm.TU.AsparagusV1_09.469.V1.1, evm.TU.AsparagusV1_09.480.V1.1, evm.TU.AsparagusV1_09.516.V1.1, evm.TU.AsparagusV1_09.519.V1.1, evm.TU.AsparagusV1_09.618.V1.1, evm.TU.AsparagusV1_09.702.V1.1, evm.TU.AsparagusV1_09.829.V1.1, evm.TU.AsparagusV1_09.834.V1.1, evm.TU.AsparagusV1_09.991.V1.1, evm.TU.AsparagusV1_09.995.V1.1, evm.TU.AsparagusV1_10.1054.V1.1, evm.TU.AsparagusV1_10.1058.V1.1, evm.TU.AsparagusV1_10.107.V1.1, evm.TU.AsparagusV1_10.1315.V1.1, evm.TU.AsparagusV1_10.1323.V1.1, evm.TU.AsparagusV1_10.1361.V1.1, evm.TU.AsparagusV1_10.1371.V1.1, evm.TU.AsparagusV1_10.1446.V1.1, evm.TU.AsparagusV1_10.154.V1.1, evm.TU.AsparagusV1_10.1584.V1.1, evm.TU.AsparagusV1_10.1676.V1.1, evm.TU.AsparagusV1_10.1683.V1.1, evm.TU.AsparagusV1_10.1730.V1.1, evm.TU.AsparagusV1_10.1734.V1.1, evm.TU.AsparagusV1_10.1739.V1.1,
evm.TU.AsparagusV1_10.1797.V1.1, evm.TU.AsparagusV1_10.186.V1.1, evm.TU.AsparagusV1_10.1940.V1.1, evm.TU.AsparagusV1_10.204.V1.1, evm.TU.AsparagusV1_10.251.V1.1, evm.TU.AsparagusV1_10.339.V1.1, evm.TU.AsparagusV1_10.487.V1.1, evm.TU.AsparagusV1_10.542.V1.1, evm.TU.AsparagusV1_10.61.V1.1, evm.TU.AsparagusV1_10.775.V1.1, evm.TU.AsparagusV1_10.853.V1.1, evm.TU.AsparagusV1_10.995.V1.1, evm.TU.AsparagusV1_Unassigned.1089.V1.1, evm.TU.AsparagusV1_Unassigned.1121.V1.1, evm.TU.AsparagusV1_Unassigned.1207.V1.1, evm.TU.AsparagusV1_Unassigned.131.V1.1, evm.TU.AsparagusV1_Unassigned.133.V1.1, evm.TU.AsparagusV1_Unassigned.161.V1.1, evm.TU.AsparagusV1_Unassigned.222.V1.1, evm.TU.AsparagusV1_Unassigned.264.V1.1, evm.TU.AsparagusV1_Unassigned.323.V1.1, evm.TU.AsparagusV1_Unassigned.362.V1.1, evm.TU.AsparagusV1_Unassigned.367.V1.1, evm.TU.AsparagusV1_Unassigned.410.V1.1, evm.TU.AsparagusV1_Unassigned.45.V1.1,
evm.TU.AsparagusV1_Unassigned.527.V1.1, evm.TU.AsparagusV1_Unassigned.528.V1.1, evm.TU.AsparagusV1_Unassigned.552.V1.1, evm.TU.AsparagusV1_Unassigned.571.V1.1, evm.TU.AsparagusV1_Unassigned.716.V1.1, evm.TU.AsparagusV1_Unassigned.752.V1.1, evm.TU.AsparagusV1_Unassigned.80.V1.1, evm.TU.AsparagusV1_Unassigned.802.V1.1, evm.TU.AsparagusV1_Unassigned.854.V1.1, evm.TU.AsparagusV1_Unassigned.856.V1.1, evm.TU.AsparagusV1_Unassigned.865.V1.1, evm.TU.AsparagusV1_Unassigned.892.V1.1, evm.TU.AsparagusV1_Unassigned.950.V1.1, evm.TU.AsparagusV1_Unassigned.967.V1.1, evm.TU.AsparagusV1_Unassigned.98.V1.1, evm.TU.AsparagusV1_Unassigned.984.V1.1

Protein modification > ADP-ribosylation (5):
- evm.TU.AsparagusV1_10.1486.V1.1
- evm.TU.AsparagusV1_08.1707.V1.1
- evm.TU.AsparagusV1_09.34.V1.1
- evm.TU.AsparagusV1_04.2826.V1.1
- evm.TU.AsparagusV1_03.2615.V1.1

Protein modification > tyrosine sulfation (1):
- evm.TU.AsparagusV1_09.460.V1.1

Protein modification > S-nitrosylation (3):
evm.TU.AsparagusV1_03.2002.V1.1, evm.TU.AsparagusV1_03.2003.V1.1, evm.TU.AsparagusV1_07.1997.V1.1

Protein modification > S-glutathionylation (13):
- evm.TU.AsparagusV1_02.2081.V1.1
- evm.TU.AsparagusV1_02.2082.V1.1
- evm.TU.AsparagusV1_02.2083.V1.1
- evm.TU.AsparagusV1_04.3375.V1.1
- evm.TU.AsparagusV1_05.3508.V1.1
- evm.TU.AsparagusV1_06.552.V1.1
- evm.TU.AsparagusV1_07.1523.V1.1
- evm.TU.AsparagusV1_07.1940.V1.1
- evm.TU.AsparagusV1_08.3100.V1.1
- evm.TU.AsparagusV1_08.3101.V1.1
- evm.TU.AsparagusV1_08.3103.V1.1
- evm.TU.AsparagusV1_08.3120.V1.1
- evm.TU.AsparagusV1_10.1951.V1.1

Protein modification > hydroxylation (9):
evm.TU.AsparagusV1_07.2131.V1.1, evm.TU.AsparagusV1_08.1289.V1.1, evm.TU.AsparagusV1_03.1124.V1.1, evm.TU.AsparagusV1_06.897.V1.1, evm.TU.AsparagusV1_03.2151.V1.1, evm.TU.AsparagusV1_05.1129.V1.1, evm.TU.AsparagusV1_08.954.V1.1, evm.TU.AsparagusV1_09.1681.V1.1, evm.TU.AsparagusV1_01.931.V1.1
